Citrate cycle (TCA cycle) - Hyla sarda (Sardinian treefrog)
KEGG pathway hsq00020
Organism: Hyla sarda (Sardinian treefrog) (Eukaryotes > Animals > Amphibians > Anura)
Projected from a reference pathway through KEGG orthologs, so not all of it need apply to this organism.
Only part of this genome's gene assignments is listed here.
Class: Metabolism > Carbohydrate metabolism

[Citrate cycle, first carbon oxidation, oxaloacetate => 2-oxoglutarate (module M00010, complete in this genome)]
(1) Oxaloacetate + Acetyl-CoA <=> Citrate. Citrate + CoA <=> Acetyl-CoA + H2O + Oxaloacetate (R00351, EC 2.3.3.1). Catalysed by citrate synthase: CS (130358641).
(2) Citrate <=> Isocitrate. Citrate <=> cis-Aconitate + H2O (R01325, EC 4.2.1.3). Catalysed by aconitate hydratase: ACO1 (130273202), ACO2 (130275648). Then: Isocitrate <=> cis-Aconitate + H2O (R01900, EC 4.2.1.3). Catalysed by aconitate hydratase: ACO1, ACO2. Alternatively: Citrate <=> Isocitrate (R01324, EC 4.2.1.3). Catalysed by aconitate hydratase: ACO1, ACO2.
(3) Isocitrate => 2-Oxoglutarate. Isocitrate + NADP+ <=> Oxalosuccinate + NADPH + H+ (R01899, EC 1.1.1.42). Catalysed by isocitrate dehydrogenase: IDH1 (130284400), IDH2 (130368402). Then: Oxalosuccinate <=> 2-Oxoglutarate + CO2 (R00268, EC 1.1.1.42). Catalysed by isocitrate dehydrogenase: IDH1, IDH2. Alternatively: Isocitrate + NADP+ <=> 2-Oxoglutarate + CO2 + NADPH + H+ (R00267, EC 1.1.1.42). Catalysed by isocitrate dehydrogenase: IDH1, IDH2. Alternatively: Isocitrate + NAD+ <=> 2-Oxoglutarate + CO2 + NADH + H+ (R00709, EC 1.1.1.41). Catalysed by isocitrate dehydrogenase (NAD+): IDH3G (130290912), IDH3B (130293991), IDH3A (130368743).

[Pyruvate oxidation, pyruvate => acetyl-CoA (module M00307, complete in this genome)]
(1) Pyruvate + Thiamin diphosphate => 2-(alpha-Hydroxyethyl)thiamine diphosphate. Pyruvate + Thiamin diphosphate <=> 2-(alpha-Hydroxyethyl)thiamine diphosphate + CO2 (R00014, EC 1.2.4.1). Catalysed by pyruvate dehydrogenase E1 component subunit alpha: PDHA1 (130356673); pyruvate dehydrogenase E1 component subunit beta: PDHB (130275881).
(2) 2-(alpha-Hydroxyethyl)thiamine diphosphate + Enzyme N6-(lipoyl)lysine <=> [Dihydrolipoyllysine-residue acetyltransferase] S-acetyldihydrolipoyllysine + Thiamin diphosphate (R03270, EC 1.2.4.1). Catalysed by pyruvate dehydrogenase E1 component subunit alpha: PDHA1; pyruvate dehydrogenase E1 component subunit beta: PDHB.
(3) [Dihydrolipoyllysine-residue acetyltransferase] S-acetyldihydrolipoyllysine <=> Acetyl-CoA + Enzyme N6-(dihydrolipoyl)lysine. Acetyl-CoA + Enzyme N6-(dihydrolipoyl)lysine <=> CoA + [Dihydrolipoyllysine-residue acetyltransferase] S-acetyldihydrolipoyllysine (R02569, EC 2.3.1.12). Catalysed by pyruvate dehydrogenase E2 component (dihydrolipoyllysine-residue acetyltransferase): DLAT (130294031).
  Alternative to steps 1-3: Pyruvate => Acetyl-CoA. Pyruvate + CoA + NAD+ <=> Acetyl-CoA + CO2 + NADH + H+ (R00209, EC 1.2.1.104). Catalysed by pyruvate dehydrogenase E1 component subunit alpha: PDHA1; pyruvate dehydrogenase E1 component subunit beta: PDHB; dihydrolipoyl dehydrogenase: DLD (130369009); pyruvate dehydrogenase E2 component (dihydrolipoyllysine-residue acetyltransferase): DLAT.
(4) Enzyme N6-(dihydrolipoyl)lysine <=> Enzyme N6-(lipoyl)lysine. Enzyme N6-(dihydrolipoyl)lysine + NAD+ <=> Enzyme N6-(lipoyl)lysine + NADH + H+ (R07618, EC 1.8.1.4). Catalysed by dihydrolipoyl dehydrogenase: DLD.

[Citrate cycle (TCA cycle, Krebs cycle) (module M00009, partly present)]
(1) Acetyl-CoA + Oxaloacetate <=> Citrate. Reaction R00351 (CS), as in step 1 of module M00010.
(2) Citrate <=> Isocitrate. Reaction R01325 (ACO1, ACO2), as in step 2 of module M00010. Then: Reaction R01900 (ACO1, ACO2), as in step 2 of module M00010. Alternatively: Reaction R01324 (ACO1, ACO2), as in step 2 of module M00010.
(3) Isocitrate => 2-Oxoglutarate. Reaction R01899 (IDH1, IDH2), as in step 3 of module M00010. Then: Reaction R00268 (IDH1, IDH2), as in step 3 of module M00010. Alternatively: Reaction R00267 (IDH1, IDH2), as in step 3 of module M00010. Alternatively: Reaction R00709 (IDH3G, IDH3B, IDH3A), as in step 3 of module M00010.
(4) 2-Oxoglutarate + Enzyme N6-(lipoyl)lysine => [Dihydrolipoyllysine-residue succinyltransferase] S-succinyldihydrolipoyllysine. 2-Oxoglutarate + Thiamin diphosphate <=> 3-Carboxy-1-hydroxypropyl-ThPP + CO2 (R00621, EC 1.2.4.2). Catalysed by 2-oxoglutarate dehydrogenase E1 component: OGDHL (130282559), OGDH (130368039). Then: 3-Carboxy-1-hydroxypropyl-ThPP + Enzyme N6-(lipoyl)lysine <=> [Dihydrolipoyllysine-residue succinyltransferase] S-succinyldihydrolipoyllysine + Thiamin diphosphate (R03316, EC 1.2.4.2). Catalysed by 2-oxoglutarate dehydrogenase E1 component: OGDHL, OGDH. Alternatively: 2-Oxoglutarate + Enzyme N6-(lipoyl)lysine <=> [Dihydrolipoyllysine-residue succinyltransferase] S-succinyldihydrolipoyllysine + CO2 (R01700, EC 1.2.4.2). Catalysed by 2-oxoglutarate dehydrogenase E1 component: OGDHL, OGDH.
(5) [Dihydrolipoyllysine-residue succinyltransferase] S-succinyldihydrolipoyllysine <=> Succinyl-CoA + Enzyme N6-(dihydrolipoyl)lysine. Succinyl-CoA + Enzyme N6-(dihydrolipoyl)lysine <=> CoA + [Dihydrolipoyllysine-residue succinyltransferase] S-succinyldihydrolipoyllysine (R02570, EC 2.3.1.61). Catalysed by 2-oxoglutarate dehydrogenase E2 component (dihydrolipoamide succinyltransferase): DLST (130299453).
(6) Enzyme N6-(dihydrolipoyl)lysine <=> Enzyme N6-(lipoyl)lysine. Reaction R07618 (DLD), as in step 4 of module M00307.
(7) Succinyl-CoA <=> Succinate. GTP + Succinate + CoA <=> GDP + Orthophosphate + Succinyl-CoA (R00432, EC 6.2.1.4). Catalysed by succinyl-CoA synthetase alpha subunit: SUCLG1 (130334388); succinyl-CoA synthetase beta subunit: SUCLG2 (130275926), SUCLA2 (130358614). Alternatively: ITP + Succinate + CoA <=> IDP + Orthophosphate + Succinyl-CoA (R00727, EC 6.2.1.4). Catalysed by succinyl-CoA synthetase alpha subunit: SUCLG1; succinyl-CoA synthetase beta subunit: SUCLG2, SUCLA2.
(8) Succinate <=> Fumarate. Quinone + Succinate <=> Hydroquinone + Fumarate (R02164, EC 1.3.5.1). Catalysed by succinate dehydrogenase (ubiquinone) iron-sulfur subunit: SDHB (130293492).
(9) Fumarate <=> (S)-Malate. (S)-Malate <=> Fumarate + H2O (R01082, EC 4.2.1.2). Catalysed by fumarate hydratase, class II: FH (130362467).
(10) (S)-Malate <=> Oxaloacetate. (S)-Malate + NAD+ <=> Oxaloacetate + NADH + H+ (R00342, EC 1.1.1.37). Catalysed by malate dehydrogenase: MDH1 (130362882); malate dehydrogenase: MDH2 (130355917).

[Further reactions]
  Acetyl-CoA + Oxaloacetate <=> Citrate. ATP + Citrate + CoA <=> ADP + Orthophosphate + Acetyl-CoA + Oxaloacetate (R00352, EC 2.3.3.8). Catalysed by ATP citrate (pro-S)-lyase: ACLY (130297122).
  Oxaloacetate => Phosphoenolpyruvate. GTP + Oxaloacetate <=> GDP + Phosphoenolpyruvate + CO2 (R00431, EC 4.1.1.32). Catalysed by phosphoenolpyruvate carboxykinase (GTP): PCK2 (130276549), PCK1 (130296371).
  Oxaloacetate => Phosphoenolpyruvate. ITP + Oxaloacetate <=> IDP + Phosphoenolpyruvate + CO2 (R00726, EC 4.1.1.32). Catalysed by phosphoenolpyruvate carboxykinase (GTP): PCK2, PCK1.
  Pyruvate => Oxaloacetate. ATP + Pyruvate + HCO3- <=> ADP + Orthophosphate + Oxaloacetate (R00344, EC 6.4.1.1). Catalysed by pyruvate carboxylase: PC (130277084).

[Modules complete in this genome]
  Citrate cycle, first carbon oxidation, oxaloacetate => 2-oxoglutarate (M00010)
  Gluconeogenesis, oxaloacetate => fructose-6P (M00003)
  Pyruvate oxidation, pyruvate => acetyl-CoA (M00307)
